Organism: Fusarium ambrosium. Proteins placed by automatic annotation (unreviewed entries).

Sub-pathway: UDP-alpha-D-glucuronate from UDP-alpha-D-glucose
Step 1 of 1: UDP-glucose 6-dehydrogenase (EC 1.1.1.22). Genes: CDV31_015016 (A0A428SSU9)
  UDP-alpha-D-glucose + 2 NAD(+) + H2O = UDP-alpha-D-glucuronate + 2 NADH + 3 H(+) [RHEA:23596]

Pathway: UDP-alpha-D-glucuronate biosynthesis (nucleotide-sugar biosynthesis) in Fusarium ambrosium.
